Pathway: Lysine biosynthesis - Ralstonia solanacearum PSI07
KEGG pathway rsl00300
Organism: Ralstonia solanacearum PSI07 (Prokaryotes > Bacteria > Betaproteobacteria > Ralstonia)
Genes are placed on KEGG's reference pathway by orthology. The organism may not use every step.
Class: Metabolism > Amino acid metabolism

Lysine biosynthesis, succinyl-DAP pathway, aspartate => lysine (module M00016, complete in this genome)
1. L-Aspartate => 4-Phospho-L-aspartate. ATP + L-Aspartate <=> ADP + 4-Phospho-L-aspartate (R00480, EC 2.7.2.4). Catalysed by aspartate kinase: lysC (RPSI07_2206).
2. 4-Phospho-L-aspartate => L-Aspartate 4-semialdehyde. L-Aspartate 4-semialdehyde + Orthophosphate + NADP+ <=> 4-Phospho-L-aspartate + NADPH + H+ (R02291, EC 1.2.1.11). Catalysed by aspartate-semialdehyde dehydrogenase: asd (RPSI07_1442).
3. L-Aspartate 4-semialdehyde => (2S,4S)-4-Hydroxy-2,3,4,5-tetrahydrodipicolinate. L-Aspartate 4-semialdehyde + Pyruvate <=> (2S,4S)-4-Hydroxy-2,3,4,5-tetrahydrodipicolinate + H2O (R10147, EC 4.3.3.7). Catalysed by 4-hydroxy-tetrahydrodipicolinate synthase: dapA (RPSI07_2685), dapA (RPSI07_2231).
4. (2S,4S)-4-Hydroxy-2,3,4,5-tetrahydrodipicolinate => 2,3,4,5-Tetrahydrodipicolinate. 2,3,4,5-Tetrahydrodipicolinate + NAD+ + H2O <=> (2S,4S)-4-Hydroxy-2,3,4,5-tetrahydrodipicolinate + NADH + H+ (R04198, EC 1.17.1.8). Catalysed by 4-hydroxy-tetrahydrodipicolinate reductase: dapB (RPSI07_0765). Alternatively: 2,3,4,5-Tetrahydrodipicolinate + NADP+ + H2O <=> (2S,4S)-4-Hydroxy-2,3,4,5-tetrahydrodipicolinate + NADPH + H+ (R04199, EC 1.17.1.8). Catalysed by 4-hydroxy-tetrahydrodipicolinate reductase: dapB.
5. 2,3,4,5-Tetrahydrodipicolinate => N-Succinyl-2-L-amino-6-oxoheptanedioate. Succinyl-CoA + 2,3,4,5-Tetrahydrodipicolinate + H2O <=> CoA + N-Succinyl-2-L-amino-6-oxoheptanedioate (R04365, EC 2.3.1.117). Catalysed by 2,3,4,5-tetrahydropyridine-2,6-dicarboxylate N-succinyltransferase: dapD (RPSI07_1970).
6. N-Succinyl-2-L-amino-6-oxoheptanedioate <=> N-Succinyl-LL-2,6-diaminoheptanedioate. N-Succinyl-LL-2,6-diaminoheptanedioate + 2-Oxoglutarate <=> N-Succinyl-2-L-amino-6-oxoheptanedioate + L-Glutamate (R04475, EC 2.6.1.17). Catalysed by acetylornithine/N-succinyldiaminopimelate aminotransferase: argD (RPSI07_1039); N-succinyldiaminopimelate aminotransferase: RPSI07_1969.
7. N-Succinyl-LL-2,6-diaminoheptanedioate => LL-2,6-Diaminoheptanedioate. N-Succinyl-LL-2,6-diaminoheptanedioate + H2O <=> Succinate + LL-2,6-Diaminoheptanedioate (R02734, EC 3.5.1.18). Catalysed by succinyl-diaminopimelate desuccinylase: dapE (RPSI07_1973).
8. LL-2,6-Diaminoheptanedioate <=> meso-2,6-Diaminoheptanedioate (R02735, EC 5.1.1.7). Catalysed by diaminopimelate epimerase: dapF (RPSI07_3244).
9. meso-2,6-Diaminoheptanedioate => L-Lysine. meso-2,6-Diaminoheptanedioate <=> L-Lysine + CO2 (R00451, EC 4.1.1.20). Catalysed by diaminopimelate decarboxylase: lysA (RPSI07_0519).

Further reactions
2-Oxoadipate <=> L-2-Aminoadipate. L-2-Aminoadipate + 2-Oxoglutarate <=> 2-Oxoadipate + L-Glutamate (R01939, EC 2.6.1.39). Catalysed by 2-aminoadipate transaminase: RPSI07_2410, RPSI07_3183.
meso-2,6-Diaminoheptanedioate => UDP-N-acetylmuramoyl-L-alanyl-gamma-D-glutamyl-meso-2,6-diaminopimelate. ATP + UDP-N-acetylmuramoyl-L-alanyl-D-glutamate + meso-2,6-Diaminoheptanedioate <=> ADP + Orthophosphate + UDP-N-acetylmuramoyl-L-alanyl-gamma-D-glutamyl-meso-2,6-diaminopimelate (R02788, EC 6.3.2.13). Catalysed by UDP-N-acetylmuramoyl-L-alanyl-D-glutamate--2,6-diaminopimelate ligase: murE (RPSI07_0658).
UDP-N-acetylmuramoyl-L-alanyl-gamma-D-glutamyl-meso-2,6-diaminopimelate => UDP-N-acetylmuramoyl-L-alanyl-D-glutamyl-6-carboxy-L-lysyl-D-alanyl-D-alanine. ATP + UDP-N-acetylmuramoyl-L-alanyl-gamma-D-glutamyl-meso-2,6-diaminopimelate + D-Alanyl-D-alanine <=> ADP + Orthophosphate + UDP-N-acetylmuramoyl-L-alanyl-D-glutamyl-6-carboxy-L-lysyl-D-alanyl-D-alanine (R04617, EC 6.3.2.10). Catalysed by UDP-N-acetylmuramoyl-tripeptide--D-alanyl-D-alanine ligase: murF (RPSI07_0659).
L-Homoserine <=> L-Aspartate 4-semialdehyde. L-Homoserine + NAD+ <=> L-Aspartate 4-semialdehyde + NADH + H+ (R01773, EC 1.1.1.3). Catalysed by homoserine dehydrogenase: hom (RPSI07_2040).
L-Homoserine <=> L-Aspartate 4-semialdehyde. L-Homoserine + NADP+ <=> L-Aspartate 4-semialdehyde + NADPH + H+ (R01775, EC 1.1.1.3). Catalysed by homoserine dehydrogenase: hom.

Modules complete in this genome
Lysine biosynthesis, succinyl-DAP pathway, aspartate => lysine (M00016)
